Organism: Candidatus Profftia tarda. Proteins placed by automatic annotation (unreviewed entries).

Sub-pathway: 7,8-dihydrofolate from 2-amino-4-hydroxy-6-hydroxymethyl-7,8-dihydropteridine diphosphate and 4-aminobenzoate
Step 2 of 2: tetrahydrofolate synthase (EC 6.3.2.17); dihydrofolate synthase (EC 6.3.2.12). Genes: folC (PROFFT_A_06130, A0A8E4F255)
  (6S)-5,6,7,8-tetrahydrofolyl-(gamma-L-Glu)(n) + L-glutamate + ATP = (6S)-5,6,7,8-tetrahydrofolyl-(gamma-L-Glu)(n+1) + ADP + phosphate + H(+) [RHEA:10580]
  7,8-dihydropteroate + L-glutamate + ATP = 7,8-dihydrofolate + ADP + phosphate + H(+) [RHEA:23584]
  10-formyltetrahydrofolyl-(gamma-L-Glu)(n) + L-glutamate + ATP = 10-formyltetrahydrofolyl-(gamma-L-Glu)(n+1) + ADP + phosphate + H(+) [RHEA:51904]
  (6R)-5,10-methylenetetrahydrofolyl-(gamma-L-Glu)(n) + L-glutamate + ATP = (6R)-5,10-methylenetetrahydrofolyl-(gamma-L-Glu)(n+1) + ADP + phosphate + H(+) [RHEA:51912]

Sub-pathway: 5,6,7,8-tetrahydrofolate from 7,8-dihydrofolate
Step 1 of 1: dihydrofolate reductase (EC 1.5.1.3). Genes: folA (PROFFT_A_01290, A0A8E4MEW1)
  (6S)-5,6,7,8-tetrahydrofolate + NADP(+) = 7,8-dihydrofolate + NADPH + H(+) [RHEA:15009]

Pathway: tetrahydrofolate biosynthesis (cofactor biosynthesis) in Candidatus Profftia tarda.
